# Cagra.3501s0025 targets

Organism: Capsella grandiflora
Source: PlantRegMap
Method: promoter motif matches that lie in conserved elements or pass the FunTFBS conservation filter

Targets with a functional binding site (FunTFBS) (3):
Cagra.10427s0019, Cagra.1742s0004, Cagra.1838s0030

Targets with a motif in a conserved element (14):
Cagra.18121s0006, Cagra.0402s0043, Cagra.0068s0009, Cagra.1508s0026, Cagra.1508s0044, Cagra.1078s0020, Cagra.7094s0008, Cagra.7094s0009, Cagra.0277s0010, Cagra.6777s0030, Cagra.3706s0050, Cagra.1365s0023, Cagra.1508s0027, Cagra.2848s0043
